Organism: Homo sapiens
Evidence: text mining, prediction, high-throughput screens or automatic expansion of pathway diagrams; not curated as such by hand

Text-mined or predicted regulation:
AR (Androgen receptor) induces transcription of [this gene product] [ExTRI; PMID 23294566]
Transcription factors without a cited paper, each regulates transcription of [this gene product]: BATF, BCL11A, EBF1, IRF4, JUND, MEF2A, MEF2C, NFKB1, PAX5, RAD21, SPI1, STAT3, USF2 [ENCODE-distal]; CEBPA, CTCF, EGR1, ETS1, FOS, GATA2, GATA3, MITF, RUNX1, STAT1, TAL1, TFAP2C [PAZAR, DoRothEA confidence D]; ESR1 [ENCODE-proximal, PAZAR, DoRothEA confidence D]; FOXA1, HNF4A [ARACNe-GTEx, PAZAR, DoRothEA confidence D]

Target: AGR3
Identifier: Q8TD06
Protein name: Anterior gradient protein 3